A KEGG organism pathway
Organism: Candidatus Nanohalococcus occultus (Prokaryotes > Archaea > Nanohalarchaeota > Nanohalococcus)
Derived from the reference map by orthology, which does not show that the pathway is active here.
Only part of this genome's gene assignments is listed here.

## Reactions
L-Formylkynurenine => L-Kynurenine. L-Formylkynurenine + H2O <=> Formate + L-Kynurenine (R01959, EC 3.5.1.9). Catalysed by arylformamidase: SVXNc_0605.
Formylanthranilate => Anthranilate. Formylanthranilate + H2O <=> Formate + Anthranilate (R00988, EC 3.5.1.9). Catalysed by arylformamidase: SVXNc_0605.
2-Oxoadipate => Glutaryl-CoA. 2-Oxoadipate + CoA + NAD+ <=> Glutaryl-CoA + CO2 + NADH + H+ (R01933, EC 1.2.1.-). Catalysed by dihydrolipoyl dehydrogenase: lpd (SVXNc_0064).
5-Hydroxy-N-formylkynurenine => 5-Hydroxykynurenine. 5-Hydroxy-N-formylkynurenine + H2O <=> 5-Hydroxykynurenine + Formate (R04911, EC 3.5.1.9). Catalysed by arylformamidase: SVXNc_0605.

This pathway is Tryptophan metabolism - Candidatus Nanohalococcus occultus.
KEGG pathway nocc00380
Class: Metabolism > Amino acid metabolism
